Organism: Novosphingobium hassiacum. Proteins placed by automatic annotation (unreviewed entries).

Sub-pathway: L-isoleucine from 2-oxobutanoate
Step 1 of 4: acetolactate synthase (EC 2.2.1.6). Genes: GGQ88_001738 (A0A7W5ZW44), GGQ88_001739 (A0A7W5ZWM5)
  2 pyruvate + H(+) = (2S)-2-acetolactate + CO2 [RHEA:25249]
Step 2 of 4: ketol-acid reductoisomerase (NADP(+)) (EC 1.1.1.86); ketol-acid reductoisomerase [NAD(P)(+)] (EC 1.1.1.383). Genes: ilvC (GGQ88_001740, A0A7W5ZXR2)
  (2R)-2,3-dihydroxy-3-methylbutanoate + NADP(+) = (2S)-2-acetolactate + NADPH + H(+) [RHEA:22068]
  (2R,3R)-2,3-dihydroxy-3-methylpentanoate + NADP(+) = (S)-2-ethyl-2-hydroxy-3-oxobutanoate + NADPH + H(+) [RHEA:13493]
Step 3 of 4: dihydroxy-acid dehydratase (EC 4.2.1.9). Genes: ilvD (GGQ88_001529, A0A7W5ZWB1)
  (2R)-2,3-dihydroxy-3-methylbutanoate = 3-methyl-2-oxobutanoate + H2O [RHEA:24809]
  (2R,3R)-2,3-dihydroxy-3-methylpentanoate = (S)-3-methyl-2-oxopentanoate + H2O [RHEA:27694]
Step 4 of 4: branched-chain-amino-acid transaminase (EC 2.6.1.42). Genes: GGQ88_003059 (A0A7W5ZXI2)
  L-leucine + 2-oxoglutarate = 4-methyl-2-oxopentanoate + L-glutamate [RHEA:18321]
  L-valine + 2-oxoglutarate = 3-methyl-2-oxobutanoate + L-glutamate [RHEA:24813]
  L-isoleucine + 2-oxoglutarate = (S)-3-methyl-2-oxopentanoate + L-glutamate [RHEA:24801]

Pathway: L-isoleucine biosynthesis (amino-acid biosynthesis) in Novosphingobium hassiacum.
